DNA replication in Microvirga guangxiensis

Class: Genetic information processing. Proteins placed by automatic annotation (unreviewed entries).

Member: ribonucleoside-diphosphate reductase (EC 1.17.4.1). Genes: SAMN02927923_03011 (A0A1G5K1Y7), SAMN02927923_03012 (A0A1G5K222)
  a 2'-deoxyribonucleoside 5'-diphosphate + [thioredoxin]-disulfide + H2O = a ribonucleoside 5'-diphosphate + [thioredoxin]-dithiol [RHEA:23252]
